miR-149 (seed CUGGCUC)
Pan troglodytes, TargetScanHuman 8.0

Members: ptr-miR-149 UCUGGCUCCGUGUCUUCACUCCC

Method: default predictions from seed matches in 3' UTRs; a lower score predicts stronger repression; sites lie in this species' sequence aligned to the human 3' UTR, and genes are matched by the human symbol

Cumulative weighted context++ score -0.4 or lower (66):
AAR2, BBC3, BCL2L11, BRPF3, C12orf76, CACHD1, CCNI, CLCN6, CMTM3, CNIH4, CRTC2, DCTN2, DDI2, EBPL, EFNA4, EIF3L, ELP5, ELP6, EXT1, FAM167A, FAM234B, FASLG, FBXL16, GDF11, HNRNPA1,
ID3, IL6, ISY1-RAB43, ITGB3, KCNS1, KIF2A, KXD1, LCMT1, LMBR1L, MARCKSL1, MRPL17, MRPL3, NEUROD4, NLRC5, PAK3, PDGFRB, PEA15, PHLPP2, PLEKHA8, PRDX6, PRR15L, PURB, RAB11FIP1, RAB3IL1, RAP1A,
RNF2, RSBN1L, S1PR2, SH3GL3, SHMT2, SNCB, STARD3, STRADB, SYT2, TCTA, TMEM234, TSPAN14, UBFD1, ZNF385D, ZNF597, ZNF74

Score from -0.4 to -0.2 (133):
- TGFB2 (transforming growth factor beta 2)
- SNTB2 (syntrophin beta 2)
- SGTA (small glutamine rich tetratricopeptide repeat co-chaperone alpha)
- AC012215.1
- DMRTA2 (DMRT like family A2)
- MED22 (mediator complex subunit 22)
- PHLDB1 (pleckstrin homology like domain family B member 1)
- TNFRSF19 (TNF receptor superfamily member 19)
- BCL2L13 (BCL2 like 13)
- ADCYAP1R1 (ADCYAP receptor type I)
- SLC6A8 (solute carrier family 6 member 8)
- RBMS1 (RNA binding motif single stranded interacting protein 1)
- SLC4A4 (solute carrier family 4 member 4)
- UQCC1 (ubiquinol-cytochrome c reductase complex assembly factor 1)
- RIMS4 (regulating synaptic membrane exocytosis 4)
- ANKRD52 (ankyrin repeat domain 52)
- HOXD4 (homeobox D4)
- NXPH3 (neurexophilin 3)
- NNAT (neuronatin)
- CD5 (CD5 molecule)
- DERL2 (derlin 2)
- CNTNAP2 (contactin associated protein 2)
- DNAH10OS
- MSRB3 (methionine sulfoxide reductase B3)
- TBC1D13 (TBC1 domain family member 13)
- STX6 (syntaxin 6)
- KAT7 (lysine acetyltransferase 7)
- RP11-181C3.1
- ANKRD10 (ankyrin repeat domain 10)
- TVP23C
- FBXW4 (F-box and WD repeat domain containing 4)
- MLEC (malectin)
- POLR1E (RNA polymerase I subunit E)
- PIP4K2B (phosphatidylinositol-5-phosphate 4-kinase type 2 beta)
- NPSR1 (neuropeptide S receptor 1)
- ZNF335 (zinc finger protein 335)
- POLDIP2 (DNA polymerase delta interacting protein 2)
- ZBTB2 (zinc finger and BTB domain containing 2)
- PGGT1B (protein geranylgeranyltransferase type I subunit beta)
- CACNG4 (calcium voltage-gated channel auxiliary subunit gamma 4)
- NCOR1 (nuclear receptor corepressor 1)
- NCKAP1L (NCK associated protein 1 like)
- LTBP4 (latent transforming growth factor beta binding protein 4)
- NFKBIE (NFKB inhibitor epsilon)
- VTCN1 (V-set domain containing T cell activation inhibitor 1)
- SLC27A1 (solute carrier family 27 member 1)
- SREK1IP1 (SREK1 interacting protein 1)
- NFATC2IP (nuclear factor of activated T cells 2 interacting protein)
- ARPC4 (actin related protein 2/3 complex subunit 4)
- SAMD10 (sterile alpha motif domain containing 10)
- APBA1 (amyloid beta precursor protein binding family A member 1)
- METAP1 (methionyl aminopeptidase 1)
- NHERF1 (NHERF family PDZ scaffold protein 1)
- RNF220 (ring finger protein 220)
- DCLRE1B (DNA cross-link repair 1B)
- JCHAIN (joining chain of multimeric IgA and IgM)
- APPL2 (adaptor protein, phosphotyrosine interacting with PH domain and leucine zipper 2)
- SLC2A8 (solute carrier family 2 member 8)
- PER2 (period circadian regulator 2)
- TRIM55 (tripartite motif containing 55)
- UNC5D (unc-5 netrin receptor D)
- AMOTL2 (angiomotin like 2)
- ASB4 (ankyrin repeat and SOCS box containing 4)
- ARHGAP19 (Rho GTPase activating protein 19)
- RNPS1 (RNA binding protein with serine rich domain 1)
- RNF138 (ring finger protein 138)
- CABP7 (calcium binding protein 7)
- TSNARE1 (t-SNARE domain containing 1)
- LRCH3 (leucine rich repeats and calponin homology domain containing 3)
- MED9 (mediator complex subunit 9)
- REEP3 (receptor accessory protein 3)
- LUC7L3 (LUC7 like 3 pre-mRNA splicing factor)
- PLEKHA6 (pleckstrin homology domain containing A6)
- RAP1B (RAP1B, member of RAS oncogene family)
- CHRM1 (cholinergic receptor muscarinic 1)
- MXD1 (MAX dimerization protein 1)
- PAN2 (poly(A) specific ribonuclease subunit PAN2)
- AURKA (aurora kinase A)
- SF1 (splicing factor 1)
- SCN1B (sodium voltage-gated channel beta subunit 1)
- CCDC180 (coiled-coil domain containing 180)
- PRMT2IP (PRMT2 interacting protein)
- RAB43 (RAB43, member RAS oncogene family)
- OXSR1 (oxidative stress responsive kinase 1)
- ZFP69B (ZFP69 zinc finger protein B)
- SEMA6C (semaphorin 6C)
- NDUFA7 (NADH:ubiquinone oxidoreductase subunit A7)
- UBTD2 (ubiquitin domain containing 2)
- RASL10B (RAS like family 10 member B)
- MAP7D1 (MAP7 domain containing 1)
- RASD2 (RASD family member 2)
- PLEKHH2 (pleckstrin homology, MyTH4 and FERM domain containing H2)
- BCL2L2 (BCL2 like 2)
- IGFN1 (immunoglobulin like and fibronectin type III domain containing 1)
- SPTLC2 (serine palmitoyltransferase long chain base subunit 2)
- PLAG1 (PLAG1 zinc finger)
- FKBP5 (FKBP prolyl isomerase 5)
- KIAA0087
- PLPP3 (phospholipid phosphatase 3)
- FXYD5 (FXYD domain containing ion transport regulator 5)
- CCT3 (chaperonin containing TCP1 subunit 3)
- TOP1 (DNA topoisomerase I)
- SLCO3A1 (solute carrier organic anion transporter family member 3A1)
- TSPAN33 (tetraspanin 33)
- RPH3AL (rabphilin 3A like (without C2 domains))
- TMEM184B (transmembrane protein 184B)
- CCDC97 (coiled-coil domain containing 97)
- IQSEC2 (IQ motif and Sec7 domain ArfGEF 2)
- FGF11 (fibroblast growth factor 11)
- PDS5A (PDS5 cohesin associated factor A)
- TCAP (titin-cap)
- CDK17 (cyclin dependent kinase 17)
- SNX18 (sorting nexin 18)
- INTS3 (integrator complex subunit 3)
- RP11-770J1.4
- PHF20 (PHD finger protein 20)
- ADGRB1 (adhesion G protein-coupled receptor B1)
- GIT1 (GIT ArfGAP 1)
- PXK (PX domain containing serine/threonine kinase like)
- EPHB3 (EPH receptor B3)
- GUCY1A2 (guanylate cyclase 1 soluble subunit alpha 2)
- TRPM7 (transient receptor potential cation channel subfamily M member 7)
- HAUS5 (HAUS augmin like complex subunit 5)
- RNF11 (ring finger protein 11)
- KCTD10 (potassium channel tetramerization domain containing 10)
- LSM11 (LSM11, U7 small nuclear RNA associated)
- YWHAZ (tyrosine 3-monooxygenase/tryptophan 5-monooxygenase activation protein zeta)
- PRPS2 (phosphoribosyl pyrophosphate synthetase 2)
- ATP2A2 (ATPase sarcoplasmic/endoplasmic reticulum Ca2+ transporting 2)
- EDNRA (endothelin receptor type A)
- CBFA2T2 (CBFA2/RUNX1 partner transcriptional co-repressor 2)
- ARC (activity regulated cytoskeleton associated protein)
- KLHL3 (kelch like family member 3)

Score weaker than -0.2, or not scored (279):
AAK1, AARS2, ABHD4, AC027763.2, ACACB, ACER3, ADAT1, ADD1, ADGRB2, ADGRF4, AGO1, AGO3, ANGEL1, AP3S2, ARHGEF39, ATF7IP, ATP5J2-PTCD1, ATP8B2, ATRN, AVL9, B3GAT1, BAIAP2L1, BCAS3, BID, BMP2K,
BPTF, C15orf38-AP3S2, C2orf72, C7orf63, CACNA1C, CACNA1I, CBX5, CCDC6, CCNQ, CCNT1, CD47, CD72, CDC73, CDK6, CFAP263, CHMP7, CLCN5, CLEC10A, CNNM1, COL22A1, CREBL2, CSNK1A1, CSRNP1, CTDSPL, CYB5B,
CYB5R1, DBP, DCPS, DDB2, DGCR8, DLG4, DNAJC18, DUSP16, DYRK3, EIF4B, EIF5, ELOA, EPB41L1, EPOR, ERCC1, ERLIN1, ETFBKMT, EXOC5, FAM149B1, FAM168B, FAM227A, FAM53C, FARSB, FBXO41, FCHSD1,
FGF5, FLNB, FOS, FRK, FUBP1, FZD5, GAB2, GFPT1, GGCX, GMPPA, GNAQ, GPR137, GPR153, GPR88, GPT2, GRIN2A, GRIN2B, GXYLT2, HCN4, HDAC2, HES7, HEYL, HHIP, HMGCR, HMOX2,
HPS3, HSPB6, HYCC2, IFFO2, IGF2BP1, IGFBP5, IL11, IPO9, JADE2, JAKMIP2, KCNB1, KCNK5, KCNN3, KIAA1614, KIF5A, KLF10, KLF7, KLHL24, KMT2D, KPNA4, KREMEN2, LARP4B, LOX, LRIG3, LRP10,
LRRC20, M6PR, MAP2K1, MCAT, MCTP2, MDN1, MMP15, MOCS1, MRPL45, MSC, MSH2, MYH9, MYO18A, MYO18B, MYO1A, N4BP3, NABP1, NCDN, NDST1, NECTIN1, NEMP1, NFAT5, NFIB, NFIX, NOVA2,
NPTXR, NRP2, NXF1, NXN, OLR1, OTUB2, OTUD7A, PANX1, PARVA, PCDH1, PCDH19, PCF11, PDE1B, PDGFC, PDGFRA, PGF, PHACTR4, PHC1, PHF21A, PHF7, PHKA2, PHLDA3, PKDCC, PLCG1, PLEKHO1,
PNPO, POLR3A, POLR3H, POU2F2, PPARGC1B, PPP1R12B, PRIMA1, PRKACA, PSKH1, PTCD1, PTGIS, QTMAN, R3HDM4, RAB3B, RAD23A, RAD51D, RAP2B, RCE1, REPS2, RGS17, RHOBTB2, RND2, RNF115, RNF121, RNF19B,
RNF222, RNF24, ROBO4, RPL28, RPS14, RPS6KL1, RRP15, RRP8, RWDD1, SAMD1, SCEL, SCN1A, SEL1L, SEPTIN7, SETD7, SH3PXD2A, SHB, SHMT1, SHROOM2, SKP1, SLC16A10, SLC25A42, SLC2A12, SLC35B1, SLC35F6,
SLC7A6, SLC8A1, SMAD2, SMC1A, SNN, SNX1, SNX33, SOCS6, SORT1, SPRED3, SRF, SRPK1, SSH3, SSTR1, ST3GAL1, STX17, STX3, TBC1D22B, TCEAL4, TCEANC2, TCF12, TEAD2, TEX261, TFG, TMEM135,
TMEM233, TMEM245, TNFRSF8, TNKS, TNPO1, TNRC18, TOMM70, TP53, TP63, TPRG1, TRABD2B, TRAF3IP2, TRAF6, TRPV2, TYSND1, UBE2J1, UBOX5, VLDLR, VPS37D, VTI1B, WDR7, WIZ, WT1, ZBTB3, ZBTB4,
ZNF24, ZNF445, ZNF473, ZNF704
